Isopentenyl diphosphate biosynthesis via DXP pathway in Corynebacterium glyciniphilum AJ 3170

Class: Isoprenoid biosynthesis. Proteins placed by automatic annotation (unreviewed entries).

Sub-pathway: isopentenyl diphosphate from 1-deoxy-D-xylulose 5-phosphate
Step 1 of 6: 1-deoxy-D-xylulose-5-phosphate reductoisomerase (EC 1.1.1.267). Genes: dxr (CGLY_07450, X5E925)
  2-C-methyl-D-erythritol 4-phosphate + NADP(+) = 1-deoxy-D-xylulose 5-phosphate + NADPH + H(+) [RHEA:13717]
Step 2 of 6: 2-C-methyl-D-erythritol 4-phosphate cytidylyltransferase (EC 2.7.7.60). Genes: ispD (CGLY_13475, X5ECL0)
  2-C-methyl-D-erythritol 4-phosphate + CTP + H(+) = 4-CDP-2-C-methyl-D-erythritol + diphosphate [RHEA:13429]
Step 3 of 6: 4-(cytidine 5'-diphospho)-2-C-methyl-D-erythritol kinase (EC 2.7.1.148). Genes: ispE (CGLY_04965, X5E9W7)
  4-CDP-2-C-methyl-D-erythritol + ATP = 4-CDP-2-C-methyl-D-erythritol 2-phosphate + ADP + H(+) [RHEA:18437]
Step 4 of 6: 2-C-methyl-D-erythritol 2,4-cyclodiphosphate synthase (EC 4.6.1.12). Genes: ispF (CGLY_13470, X5DV13)
  4-CDP-2-C-methyl-D-erythritol 2-phosphate = 2-C-methyl-D-erythritol 2,4-cyclic diphosphate + CMP [RHEA:23864]
Step 5 of 6: (E)-4-hydroxy-3-methylbut-2-enyl-diphosphate synthase (flavodoxin) (EC 1.17.7.3). Genes: ispG (CGLY_07460, X5DTE9)
  (2E)-4-hydroxy-3-methylbut-2-enyl diphosphate + oxidized [flavodoxin] + H2O + 2 H(+) = 2-C-methyl-D-erythritol 2,4-cyclic diphosphate + reduced [flavodoxin] [RHEA:43604]
Step 6 of 6: 4-hydroxy-3-methylbut-2-enyl diphosphate reductase (EC 1.17.7.4). Genes: ispH (CGLY_06245, X5DSP1)
  dimethylallyl diphosphate + 2 oxidized [2Fe-2S]-[ferredoxin] + H2O = (2E)-4-hydroxy-3-methylbut-2-enyl diphosphate + 2 reduced [2Fe-2S]-[ferredoxin] + 2 H(+) [RHEA:24825]
  isopentenyl diphosphate + 2 oxidized [2Fe-2S]-[ferredoxin] + H2O = (2E)-4-hydroxy-3-methylbut-2-enyl diphosphate + 2 reduced [2Fe-2S]-[ferredoxin] + 2 H(+) [RHEA:24488]
